xanthophyllcycle in Solanum lycopersicum
Subsystem of PlantCoreMetabolism v2.0.0 (sshameer/Vallarino_et_al_2021), a genome-scale metabolic model of Solanum lycopersicum. It holds 4 reactions and 7 genes.

reaction | equation | compartment | EC | gene rule | PMID
RXN_7978_p: RXN-7978:NIL | 2 Reduced_ferredoxins + 2 H+ + OXYGEN-MOLECULE + CPD1F-130 => H2O + CPD1F-131 + 2 Oxidized_ferredoxins | plastid | 1.14.13.90 | TIL' or LOC101260607 or ZEP or Solyc01g009080_._3 or TIL | -
RXN_7979_p: RXN-7979:NIL | CPD1F-131 + 2 H+ + OXYGEN-MOLECULE + 2 Reduced_ferredoxins => H2O + 2 Oxidized_ferredoxins + CPD1F-133 | plastid | 1.14.13.90 | TIL or Solyc01g009080_._3 or TIL' or LOC101260607 or ZEP | -
RXN_7984_p: RXN-7984:NIL | CPD1F-133 + L-Ascorbate => CPD1F-131 + L-DEHYDRO-ASCORBATE + H2O | plastid | 1.10.99.3 | VDE or LOC101260129 | -
RXN_7985_p: RXN-7985:NIL | CPD1F-131 + L-Ascorbate => CPD1F-130 + L-DEHYDRO-ASCORBATE + H2O | plastid | 1.10.99.3 | VDE or LOC101260129 | -

Genes: TIL', LOC101260607, ZEP, Solyc01g009080_._3, TIL, VDE, LOC101260129